Protein biosynthesis > ribosome biogenesis > rRNA biosynthesis > ITS1 rRNA removal
Amborella trichopoda, MapMan bin assignment (PLAZA 5.0)

Identifier: 17.1.1.8
Parent bin: Protein biosynthesis > ribosome biogenesis > rRNA biosynthesis
Child terms with annotated genes: Protein biosynthesis > ribosome biogenesis > rRNA biosynthesis > ITS1 rRNA removal > assembly factor (BRX1) (1); Protein biosynthesis > ribosome biogenesis > rRNA biosynthesis > ITS1 rRNA removal > pre-rRNA cleavage factor (SLX9) (2); Protein biosynthesis > ribosome biogenesis > rRNA biosynthesis > ITS1 rRNA removal > pre-rRNA processing endonuclease (NOB1) (1)

Protein biosynthesis > ribosome biogenesis > rRNA biosynthesis > ITS1 rRNA removal > assembly factor (BRX1) (1):
ATR0605G144

Protein biosynthesis > ribosome biogenesis > rRNA biosynthesis > ITS1 rRNA removal > pre-rRNA cleavage factor (SLX9) (2):
- ATR0691G195
- ATR0827G109

Protein biosynthesis > ribosome biogenesis > rRNA biosynthesis > ITS1 rRNA removal > pre-rRNA processing endonuclease (NOB1) (1):
ATR0064G111
